MapMan bin: Nutrient uptake > phosphorus assimilation > phosphate signalling
Species: Coffea canephora
Database: MapMan bin assignment (PLAZA 5.0)
Identifier: 25.3.1
Parent bin: Nutrient uptake > phosphorus assimilation
Child terms with annotated genes: Nutrient uptake > phosphorus assimilation > phosphate signalling > transcription factor (PHR1) (3); Nutrient uptake > phosphorus assimilation > phosphate signalling > regulatory protein (SPX) (4)

Nutrient uptake > phosphorus assimilation > phosphate signalling > transcription factor (PHR1) (3):
Cc03_g07780 Cc09_g02840 Cc01_g17920

Nutrient uptake > phosphorus assimilation > phosphate signalling > regulatory protein (SPX) (4):
Cc08_g00770 Cc06_g08450 Cc07_g03600 Cc02_g24440
